Glutamate metabolism in Isoptericola variabilis JZ7
Subsystem of EMBL GEMs Isoptericola variabilis JZ7, a genome-scale metabolic model of Isoptericola variabilis JZ7. It holds 4 reactions and 5 genes.
The model file names no subsystems; reactions are grouped by the subsystem or pathway that their identifiers have in BiGG, VMH, KEGG or MetaCyc, so a group may be only a fragment of its pathway.

1. Glutamate Decarboxylase, EC 4.1.1.15
   L-Glutamate + H+ -> 4-Aminobutanoate + CO2  (cytosol)
   Genes: WP_069982572.1

2. Glutamate dehydrogenase  NAD, EC 1.4.1.4
   L-Glutamate + H2O + NAD+ -> 2-Oxoglutarate + H+ + NADH + Ammonium  (cytosol)
   Genes: WP_069984513.1

3. Glutamate dehydrogenase (NADP), EC 1.4.1.4
   L-Glutamate + H2O + NADP+ <-> 2-Oxoglutarate + H+ + NADPH + Ammonium  (cytosol)
   Genes: WP_069982888.1 or WP_069984513.1

4. Glutamate synthase (NADPH), EC 1.4.1.13
   2-Oxoglutarate + L-Glutamine + H+ + NADPH -> 2 L-Glutamate + NADP+  (cytosol)
   Genes: WP_069983621.1 and WP_069983622.1

Genes: WP_069982572.1, WP_069984513.1, WP_069982888.1, WP_069983621.1, WP_069983622.1